EMBL GEMs Rhodopseudomonas palustris BAL398: Citric Acid Cycle
Organism: Rhodopseudomonas palustris BAL398
9 reactions and 11 genes.
The model file names no subsystems; reactions are grouped by the subsystem or pathway that their identifiers have in BiGG, VMH, KEGG or MetaCyc, so a group may be only a fragment of its pathway.

reaction | equation | compartment | EC | gene rule | PMID
Oxoglutarate dehydrogenase (dihydrolipoamide S-succinyltransferase) | Coenzyme A + S Succinyldihydrolipoamide -> Succinyl-CoA + Dihydrolipoamide | cytosol | 2.3.1.61 | WP_044407724.1 | -
Succinyl-CoA synthetase (ADP-forming) | ATP + Coenzyme A + Succinate <-> ADP + Phosphate + Succinyl-CoA | cytosol | 6.2.1.5 | (WP_044408512.1 and WP_044408515.1) or (WP_044408515.1 and WP_044415130.1) | -
Fumarase | Fumarate + H2O <-> L-Malate | cytosol | 4.2.1.2 | WP_044406147.1 or WP_044414074.1 | -
Malate dehydrogenase | L-Malate + Nicotinamide adenine dinucleotide <-> H+ + Nicotinamide adenine dinucleotide - reduced + Oxaloacetate | cytosol | 1.1.1.37 | WP_044408518.1 or WP_044416838.1 | -
Citrate synthase | Acetyl-CoA + H2O + Oxaloacetate -> Citrate + Coenzyme A + H+ | cytosol | 2.3.3.3 | WP_044413302.1 | -
Aconitase | Citrate <-> Isocitrate | cytosol | 4.2.1.3 | WP_044413739.1 | -
Aconitase (half-reaction B, Isocitrate hydro-lyase) | Cis-Aconitate + H2O <-> Isocitrate | cytosol | 4.2.1.3 | WP_044413739.1 | -
Isocitrate dehydrogenase (NADP) | Isocitrate + Nicotinamide adenine dinucleotide phosphate <-> 2-Oxoglutarate + CO2 + Nicotinamide adenine dinucleotide phosphate - reduced | cytosol | 1.1.1.42 | WP_044415045.1 | -
Aconitase (half-reaction A, Citrate hydro-lyase) | Citrate <-> Cis-Aconitate + H2O | cytosol | 4.2.1.3 | WP_044413739.1 | -